One subsystem of EMBL GEMs Sphingobacterium psychroaquaticum DSM 22418, a genome-scale metabolic model of Sphingobacterium psychroaquaticum DSM 22418: 8 reactions and 7 genes.
The model file names no subsystems; reactions are grouped by the subsystem or pathway that their identifiers have in BiGG, VMH, KEGG or MetaCyc, so a group may be only a fragment of its pathway.

1. Acetyl-CoA synthetase, EC 6.2.1.1
   Acetate + ATP + CoA → Acetyl-CoA + AMP + Diphosphate  (cytosol)
   Genes: WP_085474333.1

2. Phosphotransacetylase, EC 2.3.1.8
   Acetyl-CoA + Phosphate ⇌ Acetyl phosphate + CoA  (cytosol)

3. Succinyl-CoA:acetate CoA transferase, EC 2.8.3.18
   Acetate + Succinyl-CoA ⇌ Acetyl-CoA + Succinate  (cytosol)
   Genes: WP_085473726.1

4. (S)-Malate:(acceptor) oxidoreductase, EC 1.1.5.4
   FAD + L-Malate → FADH2 + Oxaloacetate  (cytosol)
   Genes: WP_085471452.1

5. D-lactate dehydrogenase, EC 1.1.1.28
   D-Lactate + NAD+ ⇌ H+ + NADH + Pyruvate  (cytosol)
   Genes: WP_085474219.1

6. Pyruvate decarboxylase, EC 4.1.1.1
   H+ + Pyruvate → Acetaldehyde + CO2  (cytosol)
   Genes: WP_085471766.1

7. Alcohol dehydrogenase  reverse rxn  acetaldehyde   ethanol, EC 1.1.1.71
   Acetaldehyde + H+ + NADH → Ethanol + NAD+  (cytosol)
   Genes: WP_085474453.1

8. Alcohol dehydrogenase (ethanol), EC 1.1.1.71
   Ethanol + NAD+ ⇌ Acetaldehyde + H+ + NADH  (cytosol)
   Genes: WP_085471609.1 or WP_085474453.1

Genes: WP_085474333.1, WP_085474453.1, WP_085471609.1, WP_085471452.1, WP_085474219.1, WP_085471766.1, WP_085473726.1

Subsystem: Pyruvate metabolism